Tricarboxylic acid cycle in Bifidobacterium ramosum

Class: Carbohydrate metabolism. Proteins placed by automatic annotation (unreviewed entries).

Sub-pathway: isocitrate from oxaloacetate
Step 1 of 2: citrate synthase (unknown stereospecificity) (EC 2.3.3.16); citrate (Si)-synthase (EC 2.3.3.1). Genes: DSM100688_1068 (A0A6L4WZZ1)
  oxaloacetate + acetyl-CoA + H2O = citrate + CoA + H(+) [RHEA:16845]
Step 2 of 2: aconitate hydratase (EC 4.2.1.3); 2-methylisocitrate dehydratase (EC 4.2.1.99). Genes: DSM100688_0249 (A0A6L4X224)
  citrate = D-threo-isocitrate [RHEA:10336]
  (2S,3R)-3-hydroxybutane-1,2,3-tricarboxylate = 2-methyl-cis-aconitate + H2O [RHEA:17941]

Sub-pathway: succinate from succinyl-CoA (ligase route)
Step 1 of 1: succinate--CoA ligase (ADP-forming) (EC 6.2.1.5); succinate--CoA ligase (GDP-forming) (EC 6.2.1.4). Genes: sucD (DSM100688_0445, A0A6L4X339), sucC (DSM100688_0444, A0A6L4X3H8)
  succinate + ATP + CoA = succinyl-CoA + ADP + phosphate [RHEA:17661]
  GTP + succinate + CoA = succinyl-CoA + GDP + phosphate [RHEA:22120]
